L-lysine degradation via saccharopine pathway in Massilia yuzhufengensis

Class: Amino-acid degradation. Proteins placed by automatic annotation (unreviewed entries).

Sub-pathway: glutaryl-CoA from L-lysine
Step 6 of 6: dihydrolipoyllysine-residue succinyltransferase (EC 2.3.1.61). Genes: SAMN05216204_104217 (A0A1I1HIE7)
  N(6)-[(R)-dihydrolipoyl]-L-lysyl-[protein] + succinyl-CoA = N(6)-[(R)-S(8)-succinyldihydrolipoyl]-L-lysyl-[protein] + CoA [RHEA:15213]
